scopoletin biosynthesis

Organism: Zea mays B97
Source: MaizeGDB_E2P2_B97 E2P2 pathway table (computationally predicted pathway/genome database)

Reaction steps:
1. S-adenosyl-L-methionine + (E)-caffeoyl-CoA => H+ + feruloyl-CoA + S-adenosyl-L-homocysteine (EC 2.1.1.104; CAFFEOYL-COA-O-METHYLTRANSFERASE-RXN)
   enzyme: caffeoyl-CoA O-methyltransferase, encoded by Zm00018ab104190, Zm00018ab207060, Zm00018ab207070, Zm00018ab275330, Zm00018ab284680, Zm00018ab393500, Zm00018ab436420
2. feruloyl-CoA + 2-oxoglutarate + dioxygen => 6'-hydroxyferuloyl-CoA + succinate + CO2 (EC 1.14.11; RXN-12349)
   no enzyme is linked to this step in the database
3. 6'-hydroxyferuloyl-CoA => scopoletin + coenzyme A (RXN-12350; spontaneous)

Genes (7): Zm00018ab104190, Zm00018ab207060, Zm00018ab207070, Zm00018ab275330, Zm00018ab284680, Zm00018ab393500, Zm00018ab436420

Identifier: PWY-6792
Pathway class: Coumarins Biosynthesis
Linked pathways: (E)-caffeoyl-CoA -> phenylpropanoid biosynthesis
Evidence in the reference record: experimental
References: PMID 18547395

Summary (from the reference record of this pathway):
Scopoletin (7-hydroxy-6-methoxy coumarin) is a hydroxycoumarin. It is found in a number of plant species including Arabidopsis, cassava, sweet potato, sunflower, cotton and tobacco [PMID 19004461, 18547395]. Scopoletin is thought to be involved in plant defense responses. In tobacco, accumulation of scopoletin was shown to strongly correlate with tobacco mosaic virus-induced localized acquired resistance [PMID 12060240]. Scopoletin was indicated to have many pharmacological effects as well, such as antidepressant [PMID 20599906], anti-arthritic [PMID 21078410], anti-gastro-esophageal inflammatory [PMID 21163341], potential in ameliorate insulin resistance [PMID 20886413], and potential in treatment of hypertriglyceridemia [PMID 17786283]. In addition, it was also shown to have antitermite activity [PMID 20563628]. The biosynthesis pathway leading to scopoletin in plants is still largely unclear. Genetic and biochemical evidence in Arabidopsis supports that, in this plant, scopoletin is derived from feruloyl-CoA, not ferulate [PMID 18547395] as previously thought. A 2-oxoglutarate-dependent dioxygenase is responsible for the ortho-hydroxylation of feruloyl-CoA, an important branch point from lignin biosynthesis. Ortho-hydroxylation of the feruloyl-CoA aromatic ring is followed by trans-cis isomerization of the side chain, and subsequent lactonization to close the ring and yield scopoletin. The mechanism of the E-Z isomerization step in the biosynthesis of coumarins varies between genera or even species, for being either light-dependent photoisomerization or light-independent enzyme catalyzed isomerization [PMID 19004461]. It is not clear what mechanism is involved in the above depicted scopoletin biosynthesis pathway in Arabidopsis.
